Organism: Triticum aestivum
Source: MapMan bin assignment (PLAZA 5.0)

Genes assigned to this bin (9):
LOC123039238, LOC123060562, LOC123069120, LOC123077652, LOC123106446, LOC123113946, LOC123180114, LOC123180619, LOC780696

MapMan bin: RNA processing > pre-mRNA splicing > spliceosome-associated non-snRNP factor activities > splicing factor (RSZ32/33)
Identifier: 16.2.6.5
Parent bin: RNA processing > pre-mRNA splicing > spliceosome-associated non-snRNP factor activities
